Adenosylcobalamin biosynthesis in Flavobacterium cauense R2A-7

Class: Cofactor biosynthesis. Proteins placed by automatic annotation (unreviewed entries).

Sub-pathway: adenosylcobalamin from cob(II)yrinate a,c-diamide
Step 2 of 7: corrinoid adenosyltransferase (EC 2.5.1.17). Genes: IP98_02087 (V6S318)
  2 cob(II)yrinate a,c diamide + reduced [electron-transfer flavoprotein] + 2 ATP = 2 adenosylcob(III)yrinate a,c-diamide + 2 triphosphate + oxidized [electron-transfer flavoprotein] + 3 H(+) [RHEA:11528]
  2 cob(II)alamin + reduced [electron-transfer flavoprotein] + 2 ATP = 2 adenosylcob(III)alamin + 2 triphosphate + oxidized [electron-transfer flavoprotein] + 3 H(+) [RHEA:28671]
